Organism: Rattus norvegicus (translated from human by orthology)
Evidence: text mining, prediction, high-throughput screens or automatic expansion of pathway diagrams; not curated as such by hand

Text-mined or predicted regulation:
Ebf1 (Transcription factor COE1) induces transcription of [this gene product] [ExTRI, ORegAnno, PAZAR, DoRothEA confidence D; PMID 11994467, 9252117, 12606779]
Neurod1 (Neurogenic differentiation factor 1) induces transcription of [this gene product] [ExTRI; PMID 11994467]
Transcription factors without a cited paper, each regulates transcription of [this gene product]: A0A8I5ZMQ8, Egr1, Ets1, Foxa1, Gata2 [PAZAR, DoRothEA confidence D]

Target: A6JSP4
Identifier: A6JSP4